PpGpp biosynthesis in Lactobacillus hamsteri DSM 5661 = JCM 6256

Class: Purine metabolism. Proteins placed by automatic annotation (unreviewed entries).

Sub-pathway: ppGpp from GTP
Step 1 of 2: GTP diphosphokinase (EC 2.7.6.5). Genes: FC39_GL001225 (A0A0R1YFF8)
  GTP + ATP = guanosine 3'-diphosphate 5'-triphosphate + AMP [RHEA:22088]

Not placed at a step:
Other members. Genes: FC39_GL001348 (A0A0R1YFV0), FC39_GL001114 (A0A0R1YGE2)
